DTDP-L-rhamnose biosynthesis in Dyella jiangningensis

Class: Carbohydrate biosynthesis. Proteins placed by automatic annotation (unreviewed entries).

Member: dTDP-4-dehydrorhamnose 3,5-epimerase (EC 5.1.3.13). Genes: CA260_03400 (A0A328P926)
  dTDP-4-dehydro-6-deoxy-alpha-D-glucose = dTDP-4-dehydro-beta-L-rhamnose [RHEA:16969]
Member: dTDP-4-dehydrorhamnose reductase (EC 1.1.1.133). Genes: CA260_03395 (A0A328P8R4)
  dTDP-beta-L-rhamnose + NADP(+) = dTDP-4-dehydro-beta-L-rhamnose + NADPH + H(+) [RHEA:21796]
